Organism: Clostridium scatologenes. Proteins placed by automatic annotation (unreviewed entries).

Member: acyl phosphate:glycerol-3-phosphate acyltransferase (EC 2.3.1.275). Genes: plsY (CSCA_0816, A0A0E3GQ47)
  an acyl phosphate + sn-glycerol 3-phosphate = a 1-acyl-sn-glycero-3-phosphate + phosphate [RHEA:34075]
Member: phosphate acyltransferase (EC 2.3.1.274). Genes: plsX (CSCA_2816, A0A0E3GR97)
  a fatty acyl-[ACP] + phosphate = an acyl phosphate + holo-[ACP] [RHEA:42292]

Pathway: phospholipid metabolism (lipid metabolism) in Clostridium scatologenes.
